A KEGG organism pathway
Organism: Gimesia algae (Prokaryotes > Bacteria > Planctomycetota > Gimesia)
The steps and any description are KEGG's general ones. This genome's genes are matched to them by orthology.
Only part of this genome's gene assignments is listed here.

[Genes]
  pnp (Pan161_34880): polyribonucleotide nucleotidyltransferase [K00962; EC 2.7.7.8]
  ruvC (Pan161_24920): crossover junction endodeoxyribonuclease RuvC [K01159; EC 3.1.21.10]
  dnaC_9 (Pan161_21980): replicative DNA helicase [K02314; EC 5.6.2.3]
  dnaG (Pan161_46120): DNA primase [K02316; EC 2.7.7.101]
  polA (Pan161_40550): DNA polymerase I [K02335; EC 2.7.7.7]
  dnaE (Pan161_10480): DNA polymerase III subunit alpha [K02337; EC 2.7.7.7]
  dnaN (Pan161_00020): DNA polymerase III subunit beta [K02338; EC 2.7.7.7]
  dnaX_2 (Pan161_43690): DNA polymerase III subunit delta' [K02341; EC 2.7.7.7]
  dnaX_1 (Pan161_08120): DNA polymerase III subunit gamma/tau [K02343; EC 2.7.7.7]
  ssb_1 (Pan161_22000): single-strand DNA-binding protein [K03111]
  ruvB_1 (Pan161_22670): holliday junction DNA helicase RuvB [K03551; EC 5.6.2.4]
  recA (Pan161_22590): recombination protein RecA [K03553]
  recO (Pan161_52160): DNA repair protein RecO (recombination protein O) [K03584]
  recQ (Pan161_08820): ATP-dependent DNA helicase RecQ [K03654; EC 5.6.2.4]
  recG (Pan161_43600): ATP-dependent DNA helicase RecG [K03655; EC 5.6.2.4]
  pcrA_1 (Pan161_00940): ATP-dependent DNA helicase UvrD/PcrA/SRS2 [K03657; EC 5.6.2.4]
  pcrA_3 (Pan161_58200): ATP-dependent DNA helicase UvrD/PcrA/SRS2 [K03657; EC 5.6.2.4]
  priA (Pan161_45190): primosomal protein N' (replication factor Y) (superfamily II helicase) [K04066; EC 5.6.2.4]
  recJ (Pan161_04960): single-stranded-DNA-specific exonuclease [K07462; EC 3.1.-.-]
  addA (Pan161_14260): ATP-dependent helicase/nuclease subunit A [K16898; EC 5.6.2.4, 3.1.-.-]
  addB (Pan161_14270): ATP-dependent helicase/nuclease subunit B [K16899; EC 5.6.2.4, 3.1.-.-]

This pathway is Homologous recombination - Gimesia algae.
KEGG pathway gax03440
Class: Genetic Information Processing > Replication and repair
